# Vesicle trafficking > post-Golgi trafficking > vesicle tethering > RAB-GTPase membrane association > RAB-GTPase GDP-dissociation inhibitor (RAB-GDI)

Organism: Salvia bowleyana
Source: MapMan bin assignment (PLAZA 5.0)

Genes assigned to this bin (3):
- SalBow6G6326
- SalBow6G6883
- SalBow6G0977

Identifier: 22.3.4.4.2
Parent bin: Vesicle trafficking > post-Golgi trafficking > vesicle tethering > RAB-GTPase membrane association
